EMBL GEMs Actinokineospora bangkokensis 44EHW, a genome-scale metabolic model of Actinokineospora bangkokensis 44EHW: subsystems with one or two reactions
The model file names no subsystems; reactions are grouped by the subsystem or pathway that their identifiers have in BiGG, VMH, KEGG or MetaCyc, so a group may be only a fragment of its pathway.

- ATP + 2 H+ + 2-Dehydro-D-gluconate => ADP + 6-Phospho-2-dehydro-D-gluconate in the cytosol. Dehydrogluconokinase (EC 2.7.1.13), encoded by WP_075975853.1.
- NADPH + 6-Phospho-2-dehydro-D-gluconate <=> 6-Phospho-D-gluconate + 2 H+ + NADP+ in the cytosol. Phosphogluconate 2 dehydrogenase (EC 1.1.1.43), encoded by WP_075976127.1.
Subsystem: Glycolysis

- (R)-3-Hydroxytetradecanoyl-[acyl-carrier protein] + CoA <=> Acyl carrier protein + (R)-3-hydroxytetradecanoyl-coa in the cytosol. 3 Hydroxyacyl ACPCoA Transacylase, no gene assigned.
- 3-Oxotetradecanoyl-CoA + H+ + NADPH <=> NADP+ + (R)-3-hydroxytetradecanoyl-coa in the cytosol. 3R  3 Hydroxyacyl CoANADP oxidoreductase (EC 1.1.1.36), encoded by WP_075974233.1.
Subsystem: PHAs Metabolism

- CoA + 3-Oxoadipyl-CoA => Acetyl-CoA + Succinyl-CoA in the cytosol. 3-oxoadipyl-CoA thiolase (EC 2.3.1.174), encoded by WP_075975450.1.
Subsystem: Benzoate degradation

- 4-Aminobutanal + H2O + NADP+ => 4-Aminobutanoate + 2 H+ + NADPH in the cytosol. 4-Aminobutyraldehyde:NAD+ oxidoreductase (EC 1.2.1.3), encoded by WP_075978169.1.
Subsystem: Urea cycle and metabolism of amino groups

- N-Acetyl-D-glucosamine 6-phosphate <=> N-Acetyl-D-glucosamine 1-phosphate in the cytosol. Phosphoacetylglucosamine mutase (EC 5.4.2.3), encoded by WP_075977269.1.
Subsystem: Aminosugars metabolism

- Adenosine + GTP => AMP + GDP + H+ in the cytosol. Adenosine kinase, encoded by WP_075972986.1.
- Adenosine + DGTP => AMP + DGDP + H+ in the cytosol. Adenosine kinase, encoded by WP_075972986.1.
Subsystem: Purine synthesis

- Acetamide [extracellular space] <=> Acetamide [cytosol]. Acetamide transport, extracellular, no gene assigned.
Subsystem: Transport of unknown mechanism

- 5-amino-1-(5-phospho-D-ribosyl)imidazole + 2 H+ => 4-Amino-5-hydroxymethyl-2-methylpyrimidine + Glycolaldehyde + Phosphate in the cytosol. 4 amino 5 hydroxymethyl 2 methylpyrimidine synthetase, encoded by WP_075978033.1.
Subsystem: Thiamine metabolism

- 5-amino-1-(5-phospho-D-ribosyl)imidazole + CO2 <=> 5-amino-1-(5-phospho-D-ribosyl)imidazole-4-carboxylate + H+ in the cytosol. Phosphoribosylaminoimidazole carboxylase (EC 4.1.1.21), encoded by (WP_075977100.1 and WP_075977127.1) or (WP_075977126.1 and WP_075977127.1).
Subsystem: IMP Biosynthesis

- D-Glyceraldehyde + H+ + NADPH => Glycerol + NADP+ in the cytosol. Alcohol dehydrogenase  glycerol  NADP (EC 1.1.1.72), encoded by WP_075974342.1 or WP_075976297.1.
- D-Glyceraldehyde + H2O + NAD+ => (R)-Glycerate + 2 H+ + NADH in the cytosol. D-Glyceraldehyde dehydrogenase (EC 1.2.1.3), encoded by WP_075977177.1 or WP_075978169.1.
Subsystem: Glycerolipid metabolism

- Allantoin [extracellular space] + H+ [extracellular space] <=> Allantoin [cytosol] + H+ [cytosol]. Allantoin transport in via proton symport, encoded by WP_075973233.1.
- ATP + IDP => ADP + ITP in the cytosol. Nucleoside diphosphate kinase  ATPIDP (EC 2.7.4.6), encoded by WP_075972781.1.
Subsystem: Purine metabolism

- H2O + Acetamide => Acetate + Ammonium in the cytosol. Amidase (EC 3.5.1.4), encoded by WP_075977349.1.
- Choline + NAD+ => Betaine aldehyde + H+ + NADH in the cytosol. Choline dehydrogenase (EC 1.1.1.1), encoded by WP_075977563.1.
Subsystem: Other Amino Acid Metabolism

- 2-Demethylmenaquinone 8 + S-Adenosyl-L-methionine + H+ => S-Adenosyl-L-homocysteine + Menaquinol 8 in the cytosol. S-adenosylmethione:2-demthylmenaquinone methyltransferase (menaquinone 8), encoded by WP_075977374.1.
Subsystem: Ubiquinone Biosynthesis

- Betaine aldehyde + H2O + NAD+ => Glycine betaine + 2 H+ + NADH in the cytosol. Betaine-aldehyde dehydrogenase (EC 1.2.1.8), encoded by WP_075978757.1.
- Glycine + H+ + Lipoylprotein => CO2 + S Aminomethyldihydrolipoylprotein in the cytosol. Glycine-cleavage complex (EC 1.4.4.2), encoded by WP_075973912.1.
Subsystem: Glycine, serine and threonine metabolism

- Dihydroneopterin => Glycolaldehyde + 2 Amino 4 hydroxy 6 hydroxymethyl 7 8 dihydropteridine in the cytosol. Dihydroneopterin aldolase, no gene assigned.
- Chorismate + Ammonium => 4-amino-4-deoxychorismate + H2O in the cytosol. PABB (EC 2.6.1.85), encoded by WP_075974020.1.
Subsystem: Folate biosynthesis

- (S)-Dihydroorotate + Menaquinone 6 <=> Orotate + Menaquinol 6 in the cytosol. DHORD3 (EC 1.3.3.1), encoded by WP_075973552.1.
Subsystem: UTP/CTP de novo Synthesis

- CoA + 2 H2O + 1,2-Dihydroxy-1,2-dihydrophenylacetyl-CoA => (3S)-3-Hydroxyadipyl-CoA + Acetyl-CoA + H+ + H2 in the cytosol. 1,2-Dihydroxy-1,2-dihydrophenylacetyl-CoA Hydratase/Isomerase/Ketothiolase complex, encoded by (WP_075975450.1 and WP_075975456.1 and WP_075976776.1) or (WP_075975450.1 and WP_075975456.1 and WP_075978313.1).
Subsystem: Phenylacetyl-CoA pathway

- GTP + 3 H2O => Formate + 2 H+ + Diphosphate + 2 5 Diamino 6 hydroxy 4 5 phosphoribosylamino pyrimidine in the cytosol. GTP cyclohydrolase II, encoded by WP_075974005.1.
- H+ + H2O + 2 5 Diamino 6 hydroxy 4 5 phosphoribosylamino pyrimidine => 5-Amino-6-(5'-phosphoribosylamino)uracil + Ammonium in the cytosol. Diaminohydroxyphosphoribosylaminopyrimidine deaminase, encoded by WP_075974151.1.
Subsystem: Riboflavin metabolism

- D-Fructose 1-phosphate <=> Dihydroxyacetone phosphate + D-Glyceraldehyde in the cytosol. D Fructose 1 phosphate D glyceraldehyde 3 phosphate lyase (EC 4.1.2.13), encoded by WP_075978615.1.
- NAD+ + D-Sorbitol => D-Fructose + H+ + NADH in the cytosol. D sorbitol dehydrogenase  D fructose producing (EC 1.1.1.15), encoded by WP_075976043.1.
Subsystem: Fructose and mannose metabolism

- Formate + NAD+ => CO2 + NADH in the cytosol. Formate dehydrogenase (EC 1.2.1.2), encoded by WP_075972768.1 and WP_075972933.1.
Subsystem: Methane metabolism

- CO2 + H+ + Ferredoxin (reduced form 4:2) => Formate + Ferredoxin (oxidized form 4:2) in the cytosol. Formate Dehydrogenase(Ferredoxin dependent), encoded by WP_075977122.1.
Subsystem: Wood Ljungadhl Pathway

- H+ + NADP+ + 2 Reduced ferredoxin <=> NADPH + 2 Oxidized ferredoxin in the cytosol. Ferredoxin---NADP+ reductase (EC 1.18.1.2), no gene assigned.
Subsystem: Photosynthesis

- NADP+ + Reduced ferredoxin <=> H+ + NADPH + Oxidized ferredoxin in the cytosol. FRDO (EC 1.18.1.2), encoded by WP_075977355.1 and WP_075977356.1.
Subsystem: Respiratory chain

- 5,6,7,8-Tetrahydrofolate + S Aminomethyldihydrolipoylprotein => 5,10-Methylenetetrahydrofolate + Ammonium + Dihydrolipolprotein in the cytosol. Glycine cleavage complex (EC 2.1.2.10), encoded by WP_075973674.1 or (WP_075973674.1 and WP_075976386.1).
Subsystem: One carbon pool by folate

- 3 H2O + Beta-1,3/1,4-glucan (Barley, n=4, Glc beta1->3,4 Glc) => 4 D-Glucose in the cytosol. Glucan hydrolysis by beta-1,4- and beta-1,3 glucosidase, encoded by WP_075975249.1 or WP_084793761.1 or WP_084794008.1.
- 5 H2O + Beta-1,3/1,4-glucan (Barley, n=6, Glc beta1->3,4 Glc) => 6 D-Glucose in the cytosol. Glucan hydrolysis by beta-1,4- and beta-1,3 glucosidase, encoded by WP_075975249.1 or WP_084793761.1 or WP_084794008.1.
Subsystem: Glucan Metabolism

- Glycolate + O2 => Glyoxylate + Hydrogen peroxide in the cytosol. Glycolate oxidase (EC 1.1.3.15), encoded by WP_075972905.1 or WP_075977602.1.
- Glyoxylate + H2O + NAD+ => 2 H+ + NADH + Oxalate in the cytosol. Glyoxylate oxidase, encoded by WP_075977177.1 or WP_075978169.1.
Subsystem: Glyoxylate and dicarboxylate metabolism

- 3-hydroxycinnamic acid [extracellular space] + H+ [extracellular space] <=> 3-hydroxycinnamic acid [cytosol] + H+ [cytosol]. 3-hydroxycinnamic acid transport via proton symport, reversible, encoded by WP_075976167.1.
- 3-(3-hydroxy-phenyl)propionate [extracellular space] + H+ [extracellular space] <=> 3-(3-hydroxy-phenyl)propionate [cytosol] + H+ [cytosol]. 3-(3-hydroxyphenyl)propionate transport via proton symport, reversible, encoded by WP_075976167.1.
Subsystem: Putative Transporters

- 2-Hydroxyhepta-2-4-dienedioate <=> 2-Oxohept-3-ene-1,7-dioate in the cytosol. 2-hydroxyhepta-2,4-diene-1,7-dioate isomerase, encoded by WP_075973809.1 or WP_075976672.1.
Subsystem: Tyrosine metabolism

- Hydroxymethylglutaryl CoA => Acetoacetate + Acetyl-CoA in the cytosol. Hydroxymethylglutaryl-CoA lyase (EC 4.1.3.4), encoded by WP_075977140.1.
Subsystem: Terpenoid backbone biosynthesis

- Acetyl-CoA + 20 H+ + 7 Malonyl-CoA + 14 NADPH => 7 CO2 + 8 CoA + 6 H2O + Hexadecanoate (n-C16:0) + 14 NADP+ in the cytosol. B-ketoacyl synthetase (palmitate, n-C16:0) (EC 2.3.1.85), encoded by WP_075973496.1 and WP_075973498.1.
Subsystem: Fatty acid elongation

- Potassium [cytosol] + H+ [extracellular space] => H+ [cytosol] + Potassium [extracellular space]. Potassium transport out via proton antiport, encoded by WP_075976478.1.
- Nitrite [cytosol] => Nitrite [extracellular space]. Nitrite transport, extracellular, encoded by WP_075978364.1.
Subsystem: Channel-type facilitator

- H2O + Laminaribiose => 2 D-Glucose in the cytosol. Laminaribiase, encoded by WP_075975249.1 or WP_084794008.1.
- 14 H2O + Laminarin (n=30 repeat units, beta -1,3 glc) => 15 Laminaribiose in the extracellular space. Laminarinase (extracellular), encoded by WP_084793761.1.
Subsystem: Laminarine Metabolism

- D-Glucose 6-phosphate => 1D-myo-Inositol 1-phosphate in the cytosol. Myo Inositol 1 phosphate synthase (EC 5.5.1.4), encoded by WP_075977683.1.
Subsystem: Inositol phosphate metabolism

- CoA + NAD+ + Propanal <=> H+ + NADH + Propanoyl-CoA in the cytosol. Methylmalonate-semialdehyde dehydrogenase (propanol) (EC 1.2.1.87), encoded by WP_075973236.1.
Subsystem: 1 2 Propanediol Catabolism

- CoA + Malonate semialdehyde + NAD+ => Acetyl-CoA + CO2 + NADH in the cytosol. Methylmalonate-semialdehyde dehydrogenase (malonic semialdehyde) (EC 1.2.1.27), encoded by WP_075973236.1.
Subsystem: Inositol Metabolism

- NAD+ + D-Mannitol => D-Fructose + H+ + NADH in the cytosol. Mannitol dehydrogenase (fructose) (EC 1.1.1.67), encoded by WP_075976043.1.
- NAD+ + D-Mannitol <=> H+ + D-Mannose + NADH in the cytosol. Mannitol dehydrogenase (EC 1.1.1.255), encoded by WP_075976043.1.
Subsystem: Mannitol Metabolism

- Maltoheptaose => Maltooligosyltrehalose in the cytosol. MOTS, encoded by WP_075976974.1.
- H2O + Maltooligosyltrehalose => Maltopentaose + Trehalose in the cytosol. MOTH, encoded by WP_075976973.1.
Subsystem: Sugar Metabolism

- 3 H+ [cytosol] + NADH [cytosol] + Ubiquinone [cytosol] => NAD+ [cytosol] + 2 H+ [extracellular space] + Ubiquinol [cytosol]. NADH dehydrogenase, encoded by WP_075974096.1.
- FADH2 + Ubiquinone => FAD + Ubiquinol in the cytosol. Succinate dehydrogenase cytochrome b, encoded by WP_075977536.1.
Subsystem: Energy Metabolism

- H+ + Nicotinate + 5-Phospho-alpha-D-ribose 1-diphosphate => Nicotinate D-ribonucleotide + Diphosphate in the cytosol. NAPRTase (EC 2.4.2.11), encoded by WP_075978653.1.
Subsystem: Nicotinate and nicotinamide metabolism

- H+ + Ammonia <=> Ammonium in the cytosol. Ammomnium proton dissociation, spontaneous (no gene).
Subsystem: Other

- ATP + H2O => ADP + H+ + Phosphate in the cytosol. Nucleoside-triphosphatase (ATP) (EC 3.6.4.9), encoded by WP_075977078.1 or WP_075977621.1 or WP_084794634.1.
- ATP + H2O => ADP + H+ + Phosphate in the cytosol. ATP maintenance requirement (EC 3.6.1.15, 3.6.1.3, 3.6.1.5), spontaneous (no gene).
Subsystem: Biomass and maintenance functions

- H+ + Oxalate => CO2 + Formate in the cytosol. Oxalate decarboxylase (EC 4.1.1.2), encoded by WP_075973817.1.
Subsystem: Photorespiration/Glyoxylate Degredation

- Phenylacetic acid [extracellular space] <=> Phenylacetic acid [periplasm]. Phenylacetic acid transport via outer membrane porin, encoded by WP_075973967.1 or WP_084793763.1.
Subsystem: Aromatic Acid Breakdown

- H+ + Pyruvate + Lipoamide => CO2 + S-Acetyldihydrolipoamide in the cytosol. Pyruvate dehydrogenase (lipoamide) (EC 1.2.4.1), encoded by WP_075973685.1 or (WP_075977650.1 and WP_075977651.1).
- CoA + S-Acetyldihydrolipoamide <=> Acetyl-CoA + Dihydrolipoamide in the cytosol. Pyruvate dehydrogenase (dihydrolipoamide) reversible (EC 2.3.1.12), no gene assigned.
Subsystem: Gluconeogenesis

- H2 + O2 + Phenylacetyl-CoA => 1,2-Dihydroxy-1,2-dihydrophenylacetyl-CoA in the cytosol. Phenylacetyl-CoA oxygenase/reductase, encoded by WP_075975451.1 and WP_075975452.1 and WP_075975453.1 and WP_075975454.1 and WP_075975455.1.
Subsystem: Phenylalanine metabolism

- ATP + Diphosphate => ADP + Inorganic triphosphate in the cytosol. Polyphosphate kinase, encoded by WP_075973227.1 or WP_084794305.1.
- ATP + Phosphate => ADP + Diphosphate in the cytosol. Polyphosphate kinase, encoded by WP_075973227.1.
Subsystem: Respiration

- D-4'-Phosphopantothenate + ATP + L-Cysteine => N-((R)-4-Phosphopantothenoyl)-L-cysteine + AMP + H+ + Diphosphate in the cytosol. 4'-Phosphopantothenate:L-cysteine ligase (EC 6.3.2.5), encoded by WP_075976528.1.
Subsystem: CoA Biosynthesis

- O2 + Pyridoxine => Hydrogen peroxide + Pyridoxal in the cytosol. Pyridoxine oxidase (EC 1.4.3.5), encoded by WP_075978095.1.
Subsystem: Vitamin B6 metabolism

- 2 Hydrogen peroxide + Pyridoxamine => 2 H2O + Ammonium + 0.5 O2 + Pyridoxal in the cytosol. Pyridoxal oxidase (EC 1.4.3.5), encoded by WP_075978095.1.
Subsystem: Pyridoxine Metabolism

- ATP + H+ + Sulfate => Adenosine 5'-phosphosulfate + Diphosphate in the cytosol. Sulfate adenylyltransferase (EC 2.7.7.4), encoded by WP_075972828.1 and WP_075972829.1.
Subsystem: Nucleotides

- H+ [extracellular space] + D-Sorbitol [extracellular space] => H+ [cytosol] + D-Sorbitol [cytosol]. D sorbitol transport in via proton symport, no gene assigned.
Subsystem: Secondary transporters

- Isochorismate + Succinic semialdehyde => 2-Succinyl-6-hydroxy-2,4-cyclohexadiene-1-carboxylate + Pyruvate in the cytosol. SHCHCS, encoded by WP_075977388.1.
- Fe2+ + Sirohydrochlorin 2 => 2 H+ + Siroheme in the cytosol. SHCHF2, encoded by WP_075976563.1.
Subsystem: Cofactor Metabolism

- Pyruvate + L-Serine <=> L-Alanine + Hydroxypyruvate in the cytosol. Serine-pyruvate aminotransferase (EC 2.6.1.51), encoded by WP_075976559.1.
Subsystem: Alanine, aspartate and glutamate metabolism

- ATP [cytosol] + H2O [cytosol] + Sucrose [extracellular space] => ADP [cytosol] + H+ [cytosol] + Phosphate [cytosol] + Sucrose [cytosol]. Sucrose transport in via ABC transport, no gene assigned.
Subsystem: SUC transport

- Hydrogen peroxide + Reduced thioredoxin => 2 H2O + Oxidized thioredoxin in the cytosol. Hydrogen peroxide reductase (thioredoxin) (EC 1.11.1.16), encoded by (WP_075973942.1 and WP_075978669.1) or (WP_075977723.1 and WP_075978669.1) or (WP_075978171.1 and WP_075978669.1).
Subsystem: Cofactor and Prosthetic Group Metabolism

- 2-Oxoglutarate + L-Tryptophan <=> L-Glutamate + Indolepyruvate in the cytosol. Tryptophan transaminase (EC 2.6.1.27), encoded by WP_075972659.1 or WP_075977454.1 or WP_075977726.1 or WP_075977883.1.
Subsystem: Tryptophan metabolism

- H2O + UDP-N-acetyl-D-glucosamine => N-Acetyl-D-mannosamine + H+ + UDP in the cytosol. UDP-N-acetyl-D-glucosamine 2-epimerase (Hydrolysis) (EC 5.1.3.7), encoded by WP_075978651.1.
Subsystem: Aminosugar metabolism

- 2 H+ + H2O + Urea => CO2 + 2 Ammonium in the cytosol. Urease (EC 3.5.1.5), encoded by WP_075975688.1 and WP_075975689.1 and WP_075975690.1.
Subsystem: UREA CYCLE

- ATP [cytosol] + H2O [cytosol] + Urea [periplasm] => ADP [cytosol] + H+ [cytosol] + Phosphate [cytosol] + Urea [cytosol]. Urea transport via ABC system (periplasm), encoded by WP_075978124.1 and WP_075978125.1 and WP_075978126.1 and WP_075978507.1 and WP_084794660.1.
Subsystem: Transport, ABC system

- 2 H2O + Xylotriose <=> 3 D-Xylose in the cytosol. Exo-xylosidase, encoded by WP_075975249.1 or WP_084794008.1.
- H2O + Xylobiose <=> 2 D-Xylose in the cytosol. Exo-xylosidase, encoded by WP_075975249.1 or WP_084794008.1.
Subsystem: Xylan Metabolism